Organism: Arabidopsis thaliana
Source: PlantRegMap

Targets with a motif in open or footprinted chromatin (179):
AT1G65120, ZR3, DPE1, CSLB01, AT2G22660, BIP3, PKT4, AT5G64230, AT1G49900, AT1G52450, AT5G38610, AT5G25840, AT5G14110, AT1G61880, AT2G32070, ORA47, AT5G42410, PHB5, AT1G13195, AT1G03440, ABCA3, AT1G22660, AT3G05350, AT1G11572, AT4G08730,
AT3G60560, AT3G24580, PLL5, AT5G40040, AT3G21781, AT1G75870, HO4, GAD5, REV3, AT1G32470, AT3G01430, AT2G22360, WRKY75, EP1, AT2G45720, SK42, AT1G23840, AT5G60750, AT1G01453, CLE10, ABCG28, YUC8, AT1G55210, AT5G09770, AT3G53980,
AT1G30757, AT1G59950, CYP86C3, AT4G09120, AT4G39530, AT2G22650, MIR156h, AT1G73340, SAC52, AT3G03060, AT2G41730, AT5G10650, AT5G60700, AT4G34360, CYP76C2, AT3G01190, AT3G46890, OCT5, GPX2, NAC010, CAX7, ERO1, AT1G71370, NAP7, AT3G58210,
AT5G24080, AT5G54450, ABC4, AT3G19508, AT5G40690, AT3G06780, AT1G26410, AT2G32600, BAG2, CRK36, AT2G36540, AT4G17700, AT2G46995, AT4G08360, OFP17, AT1G50930, AT5G52490, AT2G41780, AT1G51840, AT1G77730, SPPL2, AT5G43450, AT3G24570, CLE9, TFIIB,
SKIP5, AT1G23830, AT3G45730, AT2G35480, AT1G28260, AT1G34420, AT2G18670, DAZ2, AT2G32380, AT2G35470, ASN3, CYP88A3, AT2G24370, CYP86C2, AT1G71290, AT5G06970, AT1G52430, AT2G19700, SPPL5, AT3G62850, AT1G65160, NTH2, AT4G28460, AT2G18193, ANAC087,
TH1, AT5G55980, AT2G37800, AT4G33970, GRF8, AT3G21790, APX3, LGT8, AT3G10680, AT5G13140, AT4G38552, AT4G36610, AT3G56360, AT1G62820, AT2G34380, AT1G65150, AT3G57680, CXIP1, AT2G43960, C2, AT3G16510, AT3G53490, AT1G70250, AT5G53960, AT3G02590,
PTAC16, CEN2, RLP36, AT1G69630, AT4G38560, UGT73C6, AT5G51260, CRF5, AT1G14315, AT1G20180, AT1G71280, AT3G63290, TTL4, AT1G15680, AT5G41780, AT3G52350, AT1G35330, CYP718, AT1G05700, AT4G08740, AT5G49350, DBR1, AT3G15040, AT2G38790, ICK1,
AT2G39630, AT3G26720, APK2A, AT5G02385

Regulon: ANAC087 targets
Transcription factor gene: AT5G18270
